Pathway: Steroid degradation - Gulosibacter molinativorax
KEGG pathway gmn00984
Organism: Gulosibacter molinativorax (Prokaryotes > Bacteria > Actinomycetota > Gulosibacter)
Genes are placed on KEGG's reference pathway by orthology. The organism may not use every step.
Class: Metabolism > Xenobiotics biodegradation and metabolism

[Reactions]
  3-[(3aS,4S,5R,7aS)-5-Hydroxy-7a-methyl-1-oxooctahydro-1H-inden-4-yl]-3-oxopropanoyl-CoA => Acetyl-CoA + (3aS,4S,5R,7aS)-5-Hydroxy-7a-methyl-1-oxooctahydro-1H-indene-4-carboxyl-CoA. 3-[(3aS,4S,5R,7aS)-5-Hydroxy-7a-methyl-1-oxooctahydro-1H-inden-4-yl]-3-oxopropanoyl-CoA + CoA <=> (3aS,4S,5R,7aS)-5-Hydroxy-7a-methyl-1-oxooctahydro-1H-indene-4-carboxyl-CoA + Acetyl-CoA (R13479, EC 2.3.1.16). Catalysed by acetyl-CoA acyltransferase: atoB (GMOLON4_2252), fadA (GMOLON4_655).
  9-Carboxy-6-methyl-3,7-dioxononanoyl-CoA => Acetyl-CoA + 7-Carboxy-4-methyl-5-oxoheptanoyl-CoA. 9-Carboxy-6-methyl-3,7-dioxononanoyl-CoA + CoA <=> 7-Carboxy-4-methyl-5-oxoheptanoyl-CoA + Acetyl-CoA (R13483, EC 2.3.1.16). Catalysed by acetyl-CoA acyltransferase: atoB, fadA.
  3,24-Dioxocholest-4-en-26-oyl-CoA => Propanoyl-CoA + 3-Oxochol-4-en-24-oyl-CoA. 3,24-Dioxocholest-4-en-26-oyl-CoA + CoA <=> 3-Oxochol-4-en-24-oyl-CoA + Propanoyl-CoA (R13467, EC 2.3.1.16). Catalysed by acetyl-CoA acyltransferase: atoB, fadA.
  3,22-Dioxochol-4-en-24-oyl-CoA => Acetyl-CoA + 3-Oxopregnene-20-carboxyl-CoA. 3,22-Dioxochol-4-en-24-oyl-CoA + CoA <=> 3-Oxopregnene-20-carboxyl-CoA + Acetyl-CoA (R13471, EC 2.3.1.16). Catalysed by acetyl-CoA acyltransferase: atoB, fadA.
